Glutamine biosynthesis in Fontisphaera persica B-154

Genome GCF_024832785.1 (Verrucomicrobiota); 6 of 6 orthologous groups present.

- GdhA, Glutamate dehydrogenase (COG0334; EC 1.4.1.2;EC 1.4.1.4): NXS98_RS05465 (WP_283847465.1, 445 aa)
  L-glutamate + NAD(+) + H2O = 2-oxoglutarate + NH4(+) + NADH + H(+); L-glutamate + NADP(+) + H2O = 2-oxoglutarate + NH4(+) + NADPH + H(+)
- GlnA, Glutamine synthetase (COG0174; EC 6.3.1.2): NXS98_RS07950 (WP_283847949.1, 472 aa)
  L-glutamate + NH4(+) + ATP = L-glutamine + ADP + phosphate + H(+)
- GltB1, Glutamate synthase domain 1 (COG0067; EC 1.4.1.13): NXS98_RS03635 (WP_283847111.1, 1541 aa)
  2 L-glutamate + NADP(+) = L-glutamine + 2-oxoglutarate + NADPH + H(+)
- GltB2, Glutamate synthase domain 2 (COG0069; EC 1.4.1.13): NXS98_RS03635 (WP_283847111.1, 1541 aa)
  2 L-glutamate + NADP(+) = L-glutamine + 2-oxoglutarate + NADPH + H(+)
- GltB3, Glutamate synthase domain 3 (COG0070; EC 1.4.1.13): NXS98_RS03635 (WP_283847111.1, 1541 aa)
  2 L-glutamate + NADP(+) = L-glutamine + 2-oxoglutarate + NADPH + H(+)
- GltD, NADPH-dependent glutamate synthase small chain (COG0493; EC 1.4.1.13): NXS98_RS03640 (WP_283847112.1, 494 aa), NXS98_RS06455 (WP_283847659.1, 888 aa), NXS98_RS14915 (WP_283845824.1, 469 aa), NXS98_RS16820 (WP_283846216.1, 474 aa)
  2 L-glutamate + NADP(+) = L-glutamine + 2-oxoglutarate + NADPH + H(+)
